Clusters of the STRING functional association network
Organism: Bacillus pumilus SAFR-032
Each line gives the genes, then the name.

tilS, hpt, ftsH, BPUM_RS03225, BPUM_RS03385, cpdB, BPUM_RS04520, guaD, ade, cinA, BPUM_RS08735, deoD, BPUM_RS10420, deoB, udk, BPUM_RS12625, BPUM_RS12915, BPUM_RS14510, upp, tdk, deoA, BPUM_RS17755, deoC, BPUM_RS17765, BPUM_RS17770, BPUM_RS17845 -> Mixed, incl. Cellular nitrogen compound catabolic process, and Nucleotide salvage
cpdB, BPUM_RS04520, cinA, BPUM_RS08735, deoD, BPUM_RS10420, deoB, udk, BPUM_RS12625, BPUM_RS14510, upp, tdk, deoA, BPUM_RS17755, deoC, BPUM_RS17765, BPUM_RS17770 -> Mixed, incl. Nucleotide catabolic process, and UMP salvage
cpdB, BPUM_RS04520, cinA, BPUM_RS08735, deoD, BPUM_RS10420, udk, BPUM_RS12625, BPUM_RS14510, upp, tdk -> Mixed, incl. 5-Nucleotidase/apyrase, and UMP salvage
BPUM_RS08735, deoD, BPUM_RS10420, BPUM_RS14510, tdk -> Phosphorylase superfamily, and Cytidine deamination
rplY, rpmGB, rplK, rplA, rplJ, rplL, rpsL, rpsG, fusA, rpsJ, rplC, rplD, rplW, rplB, rpsS, rplV, rpsC, rplP, rpmC, rpsQ, rplN, rplX, rplE, rpsN, rpsH, rplF, rplR, rpsE, rpmD, rplO, infA, rpmJ, rpsM, rpsK, rplQ, rplM, rpsI, rpmF, rpmB, rpsP, rplS, rpsO, ndk, rpmG2, rpsU, rpsT, rpmA, rplU, rplT, rpmI, rpsD, rpmG3, rpsN-2, rpmE, rplI, rpsR, rpsF, rpmH -> Ribosomal protein
deoB, deoA, BPUM_RS17755, deoC, BPUM_RS17765, BPUM_RS17770 -> Mixed, incl. Deoxyribonucleotide catabolic process, and Glycosyl transferase, family 3
tilS, hpt, ftsH, BPUM_RS03385, guaD, BPUM_RS12915, BPUM_RS17845 -> Mixed, incl. Ribonucleoside hydrolase-like, and Purine nucleoside metabolic process
BPUM_RS12060, safA, nadA, nadC, nadB, BPUM_RS12090, BPUM_RS14240, BPUM_RS14245, BPUM_RS14250, BPUM_RS14255, BPUM_RS14260, BPUM_RS14270, BPUM_RS14275 -> Mixed, incl. NAD biosynthetic process, and Endospore external encapsulating structure
BPUM_RS14240, BPUM_RS14245, BPUM_RS14250, BPUM_RS14255, BPUM_RS14260 -> Mixed, incl. Nicotinate phosphoribosyltransferase-like, C-terminal, and EAL domain
rplY, rplK, rplA, rplJ, rplL, rpsL, rpsG, fusA, rpsJ, rplC, rplD, rplW, rplB, rpsS, rplV, rpsC, rplP, rpmC, rpsQ, rplN, rplX, rplE, rpsN, rpsH, rplF, rplR, rpsE, rpmD, rplO, infA, rpmJ, rpsM, rpsK, rplQ, rplM, rpsI, rpmF, rpmB, rpsP, rplS, rpsO, ndk, rpsU, rpsT, rpmA, rplU, rplT, rpmI, rpsD, rpsN-2, rplI, rpsR, rpsF -> Ribosomal protein
BPUM_RS12060, safA, nadA, nadC, nadB -> NAD biosynthetic process, and Endospore external encapsulating structure
rplY, rplK, rplA, rplJ, rplL, rpsG, fusA, rplC, rplD, rplW, rplB, rpsS, rplV, rpsC, rplP, rpmC, rpsQ, rplN, rplX, rplE, rpsH, rplF, rplR, rpmD, rplO, infA, rpmJ, rpsM, rplQ, rplM, rpmF, rpmB, rplS, rpsO, rpsU, rpsT, rpmA, rplU, rplT, rpmI, rpsD, rplI, rpsR -> Ribosomal protein
BPUM_RS00665, BPUM_RS01395, BPUM_RS01410, BPUM_RS01800, BPUM_RS01805, BPUM_RS01810, BPUM_RS01815, BPUM_RS01820, BPUM_RS01825, BPUM_RS01840, ALS35538.1, ALS35539.1, acpS, BPUM_RS02540, BPUM_0629, BPUM_RS03280, BPUM_RS03290, BPUM_RS03300, BPUM_RS03305, BPUM_RS03320, BPUM_RS03325, BPUM_RS03330, BPUM_RS03335, BPUM_RS03885, BPUM_RS04975, fabH, fabF, fabI, accA, BPUM_RS05895, pyc, fabD, acpP, BPUM_RS08460, BPUM_RS08745, BPUM_RS08960, BPUM_RS09170, BPUM_RS10580, accC, accB, BPUM_RS11145, BPUM_RS11835, BPUM_RS12320, dltD, dltC, dltB, dltA, BPUM_RS12345, BPUM_RS12440, accA-2, accD, BPUM_RS15425, fabZ, BPUM_RS18315 -> Mixed, incl. Fatty acid biosynthesis, and Phosphopantetheine
BPUM_RS00665, BPUM_RS01395, BPUM_RS01410, BPUM_RS01800, BPUM_RS01805, BPUM_RS01810, BPUM_RS01815, BPUM_RS01820, BPUM_RS01825, BPUM_RS01840, ALS35539.1, acpS, BPUM_RS02540, BPUM_0629, BPUM_RS03290, BPUM_RS03305, BPUM_RS03320, BPUM_RS03325, BPUM_RS03330, BPUM_RS03335, BPUM_RS03885, BPUM_RS04975, BPUM_RS05895, acpP, BPUM_RS08460, BPUM_RS08745, BPUM_RS09170, BPUM_RS10580, BPUM_RS11835, BPUM_RS12320, dltD, dltC, dltB, dltA, BPUM_RS12345, BPUM_RS15425, BPUM_RS18315 -> Mixed, incl. Phosphopantetheine, and Alpha/Beta hydrolase fold
BPUM_RS00665, BPUM_RS01395, BPUM_RS01410, BPUM_RS01800, BPUM_RS01805, BPUM_RS01810, BPUM_RS01815, BPUM_RS01820, BPUM_RS01825, BPUM_RS01840, ALS35539.1, acpS, BPUM_RS02540, BPUM_0629, BPUM_RS03290, BPUM_RS03305, BPUM_RS03320, BPUM_RS03325, BPUM_RS03330, BPUM_RS03335, BPUM_RS03885, BPUM_RS04975, BPUM_RS05895, acpP, BPUM_RS08460, BPUM_RS08745, BPUM_RS09170, BPUM_RS10580, BPUM_RS11835, BPUM_RS15425, BPUM_RS18315 -> Mixed, incl. Phosphopantetheine, and Cytochrome P450
BPUM_RS00665, BPUM_RS01395, BPUM_RS01800, BPUM_RS01805, BPUM_RS01810, BPUM_RS01815, BPUM_RS01820, BPUM_RS01825, BPUM_RS01840, ALS35539.1, BPUM_0629, BPUM_RS03290, BPUM_RS03305, BPUM_RS03320, BPUM_RS03325, BPUM_RS03330, BPUM_RS03335, BPUM_RS03885, BPUM_RS04975, BPUM_RS05895, BPUM_RS08460, BPUM_RS09170, BPUM_RS10580, BPUM_RS11835, BPUM_RS15425, BPUM_RS18315 -> Mixed, incl. Phosphopantetheine, and Cytochrome P450
BPUM_RS01395, BPUM_RS01800, BPUM_RS01805, BPUM_RS01810, BPUM_RS01815, BPUM_RS01820, BPUM_RS01825, BPUM_RS01840, ALS35539.1, BPUM_0629, BPUM_RS03290, BPUM_RS03305, BPUM_RS03320, BPUM_RS03325, BPUM_RS03330, BPUM_RS03335, BPUM_RS03885, BPUM_RS04975, BPUM_RS08460, BPUM_RS11835, BPUM_RS18315 -> Phosphopantetheine, and Alpha/beta hydrolase family
rplK, rplA, rplJ, rplL, rpsG, fusA, rplC, rplD, rplW, rplB, rpsS, rplV, rpsC, rplP, rpmC, rpsQ, rplN, rplX, rplE, rpsH, rplF, rplR, rpmD, rplO, infA, rpsM, rplQ, rplM, rpsO, rpsD -> rRNA-binding
BPUM_RS01800, BPUM_RS01805, BPUM_RS01810, BPUM_RS01815, BPUM_RS01820, ALS35539.1, BPUM_0629, BPUM_RS03290, BPUM_RS03305, BPUM_RS03320, BPUM_RS03325, BPUM_RS03330, BPUM_RS03335, BPUM_RS03885, BPUM_RS08460, BPUM_RS18315 -> Phosphopantetheine, and Cytochrome P450
BPUM_RS01800, BPUM_RS01805, BPUM_RS01810, BPUM_RS01815, ALS35539.1, BPUM_0629, BPUM_RS03290, BPUM_RS03325, BPUM_RS03330, BPUM_RS03335 -> Phosphopantetheine
BPUM_RS01805, BPUM_RS01810, ALS35539.1, BPUM_RS03330, BPUM_RS03335 -> Polyketide synthase, phosphopantetheine-binding domain
rplK, rplA, rplJ, rplL, fusA, rplC, rplW, rplB, rplV, rplP, rpmC, rplN, rplX, rplE, rplF, rplR, rpmD, rplO, rplM -> Large ribosomal subunit, and Ribosomal protein
rplC, rplW, rplB, rplV, rplP, rpmC, rplN, rplX, rplE, rplF, rplR, rpmD, rplO, rplM -> Large ribosomal subunit, and rRNA-binding
dltD, dltC, dltB, dltA, BPUM_RS12345 -> Lipoteichoic acid metabolic process
rplC, rplP, rplF, rplO, rplM -> rRNA-binding
fabH, fabF, fabI, accA, fabD, accC, accB, accA-2, accD, fabZ -> Fatty acid biosynthesis
fabH, fabF, fabI, fabD, fabZ -> Fatty acid synthase activity
BPUM_RS03200, BPUM_RS03205, BPUM_RS03210, BPUM_RS03215, BPUM_RS03295, BPUM_RS03310, BPUM_RS04815, BPUM_RS08940, BPUM_RS08945, BPUM_RS08950, BPUM_RS08955, BPUM_RS08965, BPUM_RS08970, BPUM_RS08975, BPUM_RS11675, BPUM_RS11830, BPUM_RS12490, BPUM_RS12495, BPUM_RS12500, ackA, mbcS, acsA, BPUM_RS14690, BPUM_RS14695, BPUM_RS14700, BPUM_RS16705, BPUM_RS16710, BPUM_RS16715, BPUM_RS16720, eutD -> Lipid oxidation, and acyl-CoA metabolic process
BPUM_RS03295, BPUM_RS03310, BPUM_RS04815, BPUM_RS08940, BPUM_RS08945, BPUM_RS08950, BPUM_RS08955, BPUM_RS08965, BPUM_RS08970, BPUM_RS08975, BPUM_RS11675, BPUM_RS11830, BPUM_RS12490, BPUM_RS12495, BPUM_RS12500, BPUM_RS14690, BPUM_RS14695, BPUM_RS14700, BPUM_RS16705, BPUM_RS16710, BPUM_RS16715, BPUM_RS16720 -> Lipid oxidation, and 3-hydroxyacyl-CoA dehydrogenase
BPUM_RS03295, BPUM_RS03310, BPUM_RS04815, BPUM_RS08950, BPUM_RS11830, BPUM_RS12490, BPUM_RS12495, BPUM_RS12500, BPUM_RS14690, BPUM_RS14695, BPUM_RS14700, BPUM_RS16705, BPUM_RS16710, BPUM_RS16715, BPUM_RS16720 -> Lipid oxidation, and 3-hydroxyacyl-CoA dehydrogenase
BPUM_RS08950, BPUM_RS14700, BPUM_RS16710, BPUM_RS16715, BPUM_RS16720 -> 3-hydroxyacyl-CoA dehydrogenase, C-terminal, and Thiolase, active site
BPUM_RS03295, BPUM_RS03310, BPUM_RS04815, BPUM_RS11830, BPUM_RS12500, BPUM_RS14690, BPUM_RS14695 -> Lipid oxidation, and 3-hydroxyacyl-CoA dehydrogenase
BPUM_RS08940, BPUM_RS08945, BPUM_RS08955, BPUM_RS08965, BPUM_RS08970 -> Leucine catabolic process, and acetate-CoA ligase activity
BPUM_RS06005, BPUM_RS06010, BPUM_RS12445, BPUM_RS14740, BPUM_RS16975 -> Short-chain dehydrogenase/reductase SDR
BPUM_RS01700, rocA, BPUM_RS02435, BPUM_RS02440, BPUM_RS02445, acoL, BPUM_RS03235, putP, BPUM_RS04970, BPUM_RS05985, BPUM_RS05990, BPUM_RS05995, lpdA, pdhA, pdhB, BPUM_RS06845, sucC, sucD, acnA, gltD, gltB, prpB, prpD, mmgD, odhB, odhA, BPUM_RS10175, BPUM_RS10720, BPUM_RS10725, BPUM_RS10730, buk, bcd, yqiS, lipM, gcvPB, gcvPA, gcvT, BPUM_RS12435, sdhB, sdhA, BPUM_RS12460, mdh, icd, citZ, BPUM_RS13105, pckA, lipA, gcvH, fumC, BPUM_RS15675, lipL, gdhA, BPUM_RS18170 -> Mixed, incl. Citrate cycle (TCA cycle), and Oxidoreductase activity, acting on the CH-NH2 group of donors
BPUM_RS01700, rocA, BPUM_RS03235, putP, sucC, sucD, acnA, gltD, gltB, prpB, prpD, mmgD, odhB, odhA, BPUM_RS10175, BPUM_RS12435, sdhB, sdhA, BPUM_RS12460, mdh, icd, citZ, BPUM_RS13105, pckA, fumC, BPUM_RS15675, gdhA, BPUM_RS18170 -> Tricarboxylic acid cycle, and Glutamate metabolic process
sucC, sucD, acnA, prpB, prpD, mmgD, odhB, odhA, BPUM_RS12435, sdhB, sdhA, BPUM_RS12460, mdh, icd, citZ, fumC -> Tricarboxylic acid cycle
sucC, sucD, odhB, odhA, sdhB, sdhA, BPUM_RS12460, mdh, icd, fumC -> Tricarboxylic acid cycle, and Tricarboxylic acid cycle
sucC, sucD, sdhB, sdhA, BPUM_RS12460 -> CoA-ligase, and Anaerobic respiration
acnA, prpB, prpD, mmgD, citZ -> Citrate synthase, and Propionate metabolic process
